Tyrosine, Tryptophan, and Phenylalanine Metabolism in Streptococcus halotolerans HTS9
Subsystem of EMBL GEMs Streptococcus halotolerans HTS9, a genome-scale metabolic model of Streptococcus halotolerans HTS9. It holds 7 reactions and 3 genes.
The model file names no subsystems; reactions are grouped by the subsystem or pathway that their identifiers have in BiGG, VMH, KEGG or MetaCyc, so a group may be only a fragment of its pathway.

1. 3-deoxy-D-arabino-heptulosonate 7-phosphate synthetase (DDPA), EC 2.5.1.54
   D-Erythrose 4-phosphate + H2O + Phosphoenolpyruvate → 2-Dehydro-3-deoxy-D-arabino-heptonate 7-phosphate + Phosphate  (cytosol)

2. 3-dehydroquinate synthase (DHQS), EC 4.2.3.4
   2-Dehydro-3-deoxy-D-arabino-heptonate 7-phosphate → 3-Dehydroquinate + Phosphate  (cytosol)

3. 3-dehydroquinate dehydratase, irreversible (DHQTi), EC 4.2.1.10
   3-Dehydroquinate → 3-Dehydroshikimate + H2O  (cytosol)
   Genes: WP_062708671.1

4. Shikimate dehydrogenase (SHK3Dr), EC 1.1.1.282
   3-Dehydroshikimate + H+ + Nicotinamide adenine dinucleotide phosphate - reduced ⇌ Nicotinamide adenine dinucleotide phosphate + Shikimate  (cytosol)
   Genes: WP_062708675.1

5. Phenylalanine transaminase (PHETA1), EC 2.6.1.9
   2-Oxoglutarate + L-Phenylalanine ⇌ L-Glutamate + Phenylpyruvate  (cytosol)
   Genes: WP_062710892.1

6. Tyrosine transaminase (TYRTA), EC 2.6.1.1, 2.6.1.5, 2.6.1.57
   2-Oxoglutarate + L-Tyrosine ⇌ 3-(4-Hydroxyphenyl)pyruvate + L-Glutamate  (cytosol)
   Genes: WP_062710892.1

7. Indolepyruvate ferredoxin oxidoreductase (hydroxyphenylpyvurate) (IOR3b)
   3-(4-Hydroxyphenyl)pyruvate + Coenzyme A + Ferredoxin (oxidized form 4:2) ⇌ CO2 + H+ + 4 Hydroxyphenylacetyl CoA C29H42N7O18P3S + Ferredoxin (reduced form 4:2)  (cytosol)